Pentose phosphate pathway in unclassified Alistipes (metagenomic species pangenome msp_1727)
Subsystem of Gut microbiome atlas model msp_1727, a genome-scale metabolic model of unclassified Alistipes (metagenomic species pangenome msp_1727). It holds 10 reactions.
The model file names no subsystems; reactions are grouped by the subsystem or pathway that their identifiers have in BiGG, VMH, KEGG or MetaCyc, so a group may be only a fragment of its pathway.

- ATP + D-Ribose => ADP + ribose-5-phosphate in the cytosol. ATP:D-ribose 5-phosphotransferase (EC 2.7.1.15), no gene assigned.
- ATP + ribose-5-phosphate => AMP + PRPP in the cytosol. ATP:D-ribose-5-phosphate pyrophosphotransferase (EC 2.7.6.1), no gene assigned.
- ribose-5-phosphate <=> D-Ribulose5-phosphate in the cytosol. D-Ribose-5-phosphate ketol-isomerase (EC 5.3.1.6), no gene assigned.
- D-Ribulose5-phosphate <=> D-Xylulose5-phosphate in the cytosol. D-Ribulose-5-phosphate 3-epimerase (EC 5.1.3.1), no gene assigned.
- Ribose 1-phosphate <=> ribose-5-phosphate in the cytosol. D-Ribose 1,5-phosphomutase (EC 5.4.2.2, 5.4.2.7), no gene assigned.
- deoxyribose-5-phosphate <=> Acetaldehyde + Glyceraldehyde3-phosphate in the cytosol. 2-Deoxy-D-ribose-5-phosphate acetaldehyde-lyase (EC 4.1.2.4), no gene assigned.
- Glyceraldehyde3-phosphate + Sedoheptulose7-phosphate => ribose-5-phosphate + D-Xylulose5-phosphate in the cytosol. Sedoheptulose-7-phosphate:D-glyceraldehyde-3-phosphate (EC 2.2.1.1), no gene assigned.
- NAD + beta-D-Glucose <=> NADH + H+ + Gluconolactone in the cytosol. beta-D-Glucose:NAD+ 1-oxoreductase (EC 1.1.1.47), no gene assigned.
- NADP + beta-D-Glucose <=> NADPH + H+ + Gluconolactone in the cytosol. beta-D-Glucose:NADP+ 1-oxoreductase (EC 1.1.1.47), no gene assigned.
- ADP + deoxyribose-5-phosphate <=> ATP + Thyminose in the cytosol. Deoxyribokinase (EC 2.7.1.15), no gene assigned.